Pathway: Aminoacyl-tRNA biosynthesis - Spathaspora passalidarum
KEGG pathway spaa00970
Organism: Spathaspora passalidarum (Eukaryotes > Fungi > Ascomycetes > Pichiomycetes)
Projected from a reference pathway through KEGG orthologs, so not all of it need apply to this organism.
Class: Genetic Information Processing > Translation

Reactions
- L-Tyrosine => L-Tyrosyl-tRNA(Tyr). ATP + L-Tyrosine + tRNA(Tyr) <=> AMP + Diphosphate + L-Tyrosyl-tRNA(Tyr) (R02918, EC 6.1.1.1). Catalysed by tyrosyl-tRNA synthetase: TYS1 (SPAPADRAFT_58633), SPAPADRAFT_63163.
- L-Alanine => L-Alanyl-tRNA. ATP + L-Alanine + tRNA(Ala) <=> AMP + Diphosphate + L-Alanyl-tRNA (R03038, EC 6.1.1.7). Catalysed by alanyl-tRNA synthetase: SPAPADRAFT_52679.
- L-Arginine => L-Arginyl-tRNA(Arg). ATP + L-Arginine + tRNA(Arg) <=> AMP + Diphosphate + L-Arginyl-tRNA(Arg) (R03646, EC 6.1.1.19). Catalysed by arginyl-tRNA synthetase: SPAPADRAFT_57732.
- L-Asparagine => L-Asparaginyl-tRNA(Asn). ATP + L-Asparagine + tRNA(Asn) <=> AMP + Diphosphate + L-Asparaginyl-tRNA(Asn) (R03648, EC 6.1.1.22). Catalysed by asparaginyl-tRNA synthetase: SPAPADRAFT_144610, SPAPADRAFT_57408.
- L-Asparaginyl-tRNA(Asn) => L-Aspartyl-tRNA(Asn). L-Asparaginyl-tRNA(Asn) + L-Glutamate + Orthophosphate + ADP <=> L-Aspartyl-tRNA(Asn) + L-Glutamine + ATP + H2O (R04212, EC 6.3.5.6). Catalysed by aspartyl-tRNA(Asn)/glutamyl-tRNA(Gln) amidotransferase subunit A: SPAPADRAFT_63024; aspartyl-tRNA(Asn)/glutamyl-tRNA(Gln) amidotransferase subunit B: SPAPADRAFT_146458.
- L-Cysteine => L-Cysteinyl-tRNA(Cys). ATP + L-Cysteine + tRNA(Cys) <=> AMP + Diphosphate + L-Cysteinyl-tRNA(Cys) (R03650, EC 6.1.1.16). Catalysed by cysteinyl-tRNA synthetase: SPAPADRAFT_55908.
- L-Glutamine => Glutaminyl-tRNA. ATP + L-Glutamine + tRNA(Gln) <=> AMP + Diphosphate + Glutaminyl-tRNA (R03652, EC 6.1.1.18). Catalysed by glutaminyl-tRNA synthetase: SPAPADRAFT_63714.
- Glutaminyl-tRNA => L-Glutamyl-tRNA(Gln). Glutaminyl-tRNA + L-Glutamate + Orthophosphate + ADP <=> L-Glutamyl-tRNA(Gln) + L-Glutamine + ATP + H2O (R03905, EC 6.3.5.7). Catalysed by aspartyl-tRNA(Asn)/glutamyl-tRNA(Gln) amidotransferase subunit A: SPAPADRAFT_63024; aspartyl-tRNA(Asn)/glutamyl-tRNA(Gln) amidotransferase subunit B: SPAPADRAFT_146458; glutamyl-tRNA(Gln) amidotransferase subunit F: SPAPADRAFT_135685.
- Glycine => Glycyl-tRNA(Gly). ATP + Glycine + tRNA(Gly) <=> AMP + Diphosphate + Glycyl-tRNA(Gly) (R03654, EC 6.1.1.14). Catalysed by glycyl-tRNA synthetase: SPAPADRAFT_58584.
- L-Histidine => L-Histidyl-tRNA(His). ATP + L-Histidine + tRNA(His) <=> AMP + Diphosphate + L-Histidyl-tRNA(His) (R03655, EC 6.1.1.21). Catalysed by histidyl-tRNA synthetase: SPAPADRAFT_63089.
- L-Isoleucine => L-Isoleucyl-tRNA(Ile). ATP + L-Isoleucine + tRNA(Ile) <=> AMP + Diphosphate + L-Isoleucyl-tRNA(Ile) (R03656, EC 6.1.1.5). Catalysed by isoleucyl-tRNA synthetase: SPAPADRAFT_54466, ILS1 (SPAPADRAFT_143054).
- L-Leucine => L-Leucyl-tRNA. ATP + L-Leucine + tRNA(Leu) <=> AMP + Diphosphate + L-Leucyl-tRNA (R03657, EC 6.1.1.4). Catalysed by leucyl-tRNA synthetase: SPAPADRAFT_157753, SPAPADRAFT_59883.
- L-Lysine => L-Lysyl-tRNA. ATP + L-Lysine + tRNA(Lys) <=> AMP + Diphosphate + L-Lysyl-tRNA (R03658, EC 6.1.1.6). Catalysed by lysyl-tRNA synthetase, class II: SPAPADRAFT_62457, SPAPADRAFT_63586.
- L-Methionine => L-Methionyl-tRNA. ATP + L-Methionine + tRNA(Met) <=> AMP + Diphosphate + L-Methionyl-tRNA (R03659, EC 6.1.1.10). Catalysed by methionyl-tRNA synthetase: SPAPADRAFT_156764, SPAPADRAFT_142477.
- L-Methionyl-tRNA + 10-Formyltetrahydrofolate <=> Tetrahydrofolate + N-Formylmethionyl-tRNA (R03940, EC 2.1.2.9). Catalysed by methionyl-tRNA formyltransferase: SPAPADRAFT_58802.
- L-Phenylalanine => L-Phenylalanyl-tRNA(Phe). ATP + L-Phenylalanine + tRNA(Phe) <=> AMP + Diphosphate + L-Phenylalanyl-tRNA(Phe) (R03660, EC 6.1.1.20). Catalysed by phenylalanyl-tRNA synthetase alpha chain: SPAPADRAFT_50484, SPAPADRAFT_57967; phenylalanyl-tRNA synthetase beta chain: SPAPADRAFT_133462.
- L-Proline => L-Prolyl-tRNA(Pro). ATP + L-Proline + tRNA(Pro) <=> AMP + Diphosphate + L-Prolyl-tRNA(Pro) (R03661, EC 6.1.1.15). Catalysed by prolyl-tRNA synthetase: SPAPADRAFT_73354, SPAPADRAFT_59906.
- L-Serine => L-Seryl-tRNA(Ser). ATP + L-Serine + tRNA(Ser) <=> AMP + Diphosphate + L-Seryl-tRNA(Ser) (R03662, EC 6.1.1.11). Catalysed by seryl-tRNA synthetase: SPAPADRAFT_62069, SPAPADRAFT_63128.
- L-Threonine => L-Threonyl-tRNA(Thr). ATP + L-Threonine + tRNA(Thr) <=> AMP + Diphosphate + L-Threonyl-tRNA(Thr) (R03663, EC 6.1.1.3). Catalysed by threonyl-tRNA synthetase: SPAPADRAFT_61003, SPAPADRAFT_57871.
- L-Tryptophan => L-Tryptophanyl-tRNA(Trp). ATP + L-Tryptophan + tRNA(Trp) <=> AMP + Diphosphate + L-Tryptophanyl-tRNA(Trp) (R03664, EC 6.1.1.2). Catalysed by tryptophanyl-tRNA synthetase: SPAPADRAFT_61579, SPAPADRAFT_61321.
- L-Valine => L-Valyl-tRNA(Val). ATP + L-Valine + tRNA(Val) <=> AMP + Diphosphate + L-Valyl-tRNA(Val) (R03665, EC 6.1.1.9). Catalysed by valyl-tRNA synthetase: VAS1 (SPAPADRAFT_60441).
- L-Aspartate => L-Aspartyl-tRNA(Asp). tRNA(Asp) + L-Aspartate + ATP <=> L-Aspartyl-tRNA(Asp) + Diphosphate + AMP (R05577, EC 6.1.1.12). Catalysed by aspartyl-tRNA synthetase: SPAPADRAFT_58114; aspartyl-tRNA synthetase: SPAPADRAFT_59754.
- L-Glutamate => L-Glutamyl-tRNA(Glu). tRNA(Glu) + L-Glutamate + ATP <=> L-Glutamyl-tRNA(Glu) + Diphosphate + AMP (R05578, EC 6.1.1.17). Catalysed by glutamyl-tRNA synthetase: SPAPADRAFT_135245, SPAPADRAFT_63719.
- L-Serine => L-Seryl-tRNA(Sec). ATP + L-Serine + tRNA(Sec) <=> AMP + Diphosphate + L-Seryl-tRNA(Sec) (R08218, EC 6.1.1.11). Catalysed by seryl-tRNA synthetase: SPAPADRAFT_62069, SPAPADRAFT_63128.
